Response to phosphate deficiency

Organism: Capsella rubella
Source: Plant Reactome R-CRU-9031225; GO: phosphate ion homeostasis (GO:0055062)

Inferred computationally, by protein orthology, from the curated rice pathway; names of forms and residue numbers follow that pathway's proteins.

Parent pathway: Responses to stimuli: abiotic stimuli and stresses

Steps (the source gives no order):

(1) Vesicular trafficking of PT2
Reaction: Homologues of PT8 [endoplasmic reticulum lumen] -> Homologues of PT8 [plasma membrane]
Where:
  Homologues of PT8 = any of Carubv10018969m, Carubv10027694m, Carubv10002484m, Carubv10027822m, Carubv10028434m, Carubv10025365m, Carubv10028623m, Carubv10028320m, Carubv10022969m

(2) Vesicular trafficking of PT8
Reaction: Homologues of PT8 [endoplasmic reticulum lumen] -> Homologues of PT8 [plasma membrane]

Participating genes (9): Carubv10002484m, Carubv10018969m, Carubv10022969m, Carubv10025365m, Carubv10027694m, Carubv10027822m, Carubv10028320m, Carubv10028434m, Carubv10028623m